Organism: Sphingomonas lutea. Proteins placed by automatic annotation (unreviewed entries).

Sub-pathway: protoheme from protoporphyrin-IX
Step 1 of 1: protoporphyrin ferrochelatase (EC 4.98.1.1); coproporphyrin ferrochelatase (EC 4.99.1.9). Genes: hemH (H9L13_00200, A0A7G9SHW3)
  heme b + 2 H(+) = protoporphyrin IX + Fe(2+) [RHEA:22584]
  Fe-coproporphyrin III + 2 H(+) = coproporphyrin III + Fe(2+) [RHEA:49572]

Pathway: protoheme biosynthesis (porphyrin-containing compound metabolism) in Sphingomonas lutea.
